Menaquinone biosynthesis in Nocardiopsis aegyptia

Class: Quinol/quinone metabolism. Proteins placed by automatic annotation (unreviewed entries).

Sub-pathway: menaquinol from 1,4-dihydroxy-2-naphthoate
Step 1 of 2: 1,4-dihydroxy-2-naphthoate polyprenyltransferase (EC 2.5.1.74). Genes: menA (HNR10_001494, A0A7Z0ELR4)
  an all-trans-polyprenyl diphosphate + 1,4-dihydroxy-2-naphthoate + H(+) = a 2-demethylmenaquinol + CO2 + diphosphate [RHEA:26478]
Step 2 of 2: demethylmenaquinone methyltransferase (EC 2.1.1.163). Genes: menG (HNR10_002425, A0A7Z0EM24)
  a 2-demethylmenaquinol + S-adenosyl-L-methionine = a menaquinol + S-adenosyl-L-homocysteine + H(+) [RHEA:42640]

Not placed at a step:
Member: o-succinylbenzoate synthase (EC 4.2.1.113). Genes: menC (HNR10_005748, A0A7Z0ETB2)
  (1R,6R)-6-hydroxy-2-succinyl-cyclohexa-2,4-diene-1-carboxylate = 2-succinylbenzoate + H2O [RHEA:10196]
Member: 2-succinyl-5-enolpyruvyl-6-hydroxy-3-cyclohexene-1-carboxylic-acid synthase (EC 2.2.1.9). Genes: menD (HNR10_005749, A0A7Z0ET78)
  isochorismate + 2-oxoglutarate + H(+) = 5-enolpyruvoyl-6-hydroxy-2-succinyl-cyclohex-3-ene-1-carboxylate + CO2 [RHEA:25593]
Member: 1,4-dihydroxy-2-naphthoyl-CoA synthase (EC 4.1.3.36). Genes: menB (HNR10_005747, A0A7Z0EU58)
  2-succinylbenzoyl-CoA + H(+) = 1,4-dihydroxy-2-naphthoyl-CoA + H2O [RHEA:26562]
Other members. Genes: HNR10_001062 (A0A7Z0J8N5)
